Organism: Oryza sativa Kitaake
Source: MapMan bin assignment (PLAZA 5.0)

Protein complex (14):
OsKitaake01g223600, OsKitaake01g253400, OsKitaake01g451100, OsKitaake03g138800, OsKitaake03g157900, OsKitaake03g421200, OsKitaake04g103000, OsKitaake04g113800, OsKitaake05g216500, OsKitaake05g236500, OsKitaake07g061400, OsKitaake07g279500, OsKitaake08g191300, OsKitaake09g073900

Protein (1):
OsKitaake03g311600

Factor (29):
OsKitaake03g210100, OsKitaake09g110600, OsKitaake09g075100, OsKitaake08g173200, OsKitaake02g058900, OsKitaake06g282100, OsKitaake01g057400, OsKitaake06g015500, OsKitaake04g239900, OsKitaake10g101300, OsKitaake01g304600, OsKitaake05g056800, OsKitaake02g291200, OsKitaake04g240100, OsKitaake06g085200, OsKitaake03g064900, OsKitaake02g335700, OsKitaake07g229250, OsKitaake02g291100, OsKitaake04g239800, OsKitaake06g038000, OsKitaake11g221500, OsKitaake03g280600, OsKitaake04g239700, OsKitaake02g291400,
OsKitaake02g291000, OsKitaake08g148200, OsKitaake02g229300, OsKitaake04g240000

MapMan bin: Multi-process regulation > SnRK1-kinase regulatory system
Identifier: 27.3
Parent bin: Multi-process regulation
Child terms with annotated genes: Multi-process regulation > SnRK1-kinase regulatory system > SnRK1 protein kinase complex (14); Multi-process regulation > SnRK1-kinase regulatory system > SnRK1-activating protein kinase (GRIK) (1); Multi-process regulation > SnRK1-kinase regulatory system > SnRK1-interacting factor (FLZ) (29)
